Regulation of seed germination and coleoptile growth under submergence and normal gravity environment

Organism: Arabidopsis halleri
Source: Plant Reactome R-AHA-9826782; GO: gravitropism (GO:0009630)

Inferred computationally, by protein orthology, from the curated rice pathway; names of forms and residue numbers follow that pathway's proteins.

Parent pathway: Gravitropism under normal or artificial gravity environments

Steps (the source gives no order; links and order are inferred where one step's product is used by another):

(1) Expression of OSTCP18
Outputs: Homologues of OSTCP18
Takes place in: nucleoplasm
Where:
  Homologues of OSTCP18 = any of g10854, g23836
Leads to: step 2

(2) Expression of OSERF66
Outputs: g09570
Takes place in: nucleoplasm
Activated by: Homologues of OSTCP18
Leads to: step 6

(3) Expression of OSH1
Outputs: g29962
Takes place in: nucleoplasm
Leads to: step 11

(4) Expression of OSH15
Outputs: OSH15 (g29962)
Takes place in: nucleoplasm
Leads to: step 6

(5) Expression of PCF8
Outputs: Homologues of PCF8
Takes place in: nucleoplasm
Where:
  Homologues of PCF8 = any of PCF8 (g22578), PCF8 (g23706)
Leads to: step 6

(6) Expression of OSERF67
Outputs: g09570
Takes place in: nucleoplasm
Activated by: g09570 | Homologues of PCF8 | OSH15 (g29962)

(7) Expression of OSNAC1
Outputs: Homologues of OsNAC2
Takes place in: nucleoplasm
Where:
  Homologues of OsNAC2 = any of g24695, g08603
Leads to: step 11

(8) Expression of OSWRKY71
Outputs: Homologues of Os06g0649000
Takes place in: nucleoplasm
Where:
  Homologues of Os06g0649000 = any of g22356, g00803, g01555
Leads to: step 11

(9) Expression of OSWRKY74
Outputs: g09689
Takes place in: nucleoplasm
Leads to: step 11

(10) Expression of OSERF32
Outputs: Homologues of OSERF32
Takes place in: nucleoplasm
Where:
  Homologues of OSERF32 = any of g28022, g05572
Leads to: step 11

(11) Expression of OSBBX6
Outputs: g01098
Takes place in: nucleoplasm
Activated by: Homologues of DREB1G | Homologues of OSERF32 | g29962 | Homologues of OsNAC2 | Homologues of Os06g0649000 | g09689
Where:
  Homologues of DREB1G = any of DREB1G (g18723), DREB1G (g08324), DREB1G (g10275), DREB1G (g10277), DREB1G (g10274), DREB1G (g04819)

(12) Expression of OsJMJ-C4
Outputs: Homologues of OsJMJ-C4
Takes place in: nucleoplasm
Where:
  Homologues of OsJMJ-C4 = any of g11803, g30160

(13) Expression of DCA1
Outputs: g27283
Takes place in: nucleoplasm

(14) Expression of Os02g0646200
Outputs: g01098
Takes place in: nucleoplasm

(15) Expression of Os02g0713700
Outputs: Homologues of Os02g0713700
Takes place in: nucleoplasm
Where:
  Homologues of Os02g0713700 = any of g13473, g00375, g01204

(16) Expression of Os05g0589400
Outputs: g24104
Takes place in: nucleoplasm

(17) Expression of OSERF20
Outputs: Homologues of OSERF20
Takes place in: nucleoplasm
Where:
  Homologues of OSERF20 = any of g04814, g18722, g08317

(18) Expression of OSCOL16
Outputs: Homologues of OSCOL16
Takes place in: nucleoplasm
Where:
  Homologues of OSCOL16 = any of g08151, g14737

(19) Expression of OSMYB2
Outputs: g17479
Takes place in: nucleoplasm

(20) Expression of OSMYB61
Outputs: Homologues of OsMYB61
Takes place in: nucleoplasm
Where:
  Homologues of OsMYB61 = any of g28830, g26265

(21) Expression of HSFB4A
Outputs: HSFB4A (g18970)
Takes place in: nucleoplasm

(22) Expression of HOX12
Outputs: Homologues of HOX12/ OsGT1
Takes place in: nucleoplasm
Where:
  Homologues of HOX12/ OsGT1 = any of HOX12/ OsGT1 (g03048), HOX12/ OsGT1 (g22003), HOX12/ OsGT1 (g07247)

(23) Expression of OsbHLH96
Outputs: Homologues of OsbHLH96
Takes place in: nucleoplasm
Where:
  Homologues of OsbHLH96 = any of g13760, g29957, g03977, g07432

(24) Expression of OsYABBY6
Outputs: OsYABBY6 (g18254)
Takes place in: nucleoplasm

Genes (45): g00375, g00803, g01098, g01204, g01555, g03048, g03977, g04814, g04819, g05572, g07247, g07432, g08151, g08317, g08324, g08603, g09570, g09689, g10274, g10275, g10277, g10854, g11803, g13473, g13760, g14737, g17479, g18254, g18722, g18723, g18970, g22003, g22356, g22578, g23706, g23836, g24104, g24695, g26265, g27283, g28022, g28830, g29957, g29962, g30160